Clusters of the STRING functional association network
Organism: Bacillus mycoides

Mixed, incl. Sodium:neurotransmitter symporter, and Sodium: ARJ20958.1, putP, ARJ20960.1, nhaC, ARJ21527.1, ARJ21917.1
Mixed, incl. Peptidase S26A, signal peptidase I, serine active site, and Cyclophilin-like domain superfamily: ARJ20291.1, lepB-3, pcp, ARJ22694.1, ARJ22695.1, pxpA, ARJ22697.1, kipI, ARJ22699.1, lepB-4, cutC, ARJ22702.1
Mixed, incl. Cyclophilin-like domain superfamily, and Bacterial transcriptional regulator: pcp, ARJ22694.1, ARJ22695.1, pxpA, ARJ22697.1, kipI, ARJ22699.1
Mixed, incl. Amino acid ABC transporter, permease protein, 3-TM domain, and Ligand-gated channel activity: ARJ20181.1, ARJ20182.1, artP, ARJ20384.1, ARJ20385.1, agcS, ARJ20387.1, ARJ20388.1, ARJ20389.1, ARJ20390.1, ARJ20391.1, ARJ20392.1, tcyA, tcyB, tcyC, artM, artQ, artP-2
Amino acid ABC transporter, permease protein, 3-TM domain, and Ligand-gated channel activity: ARJ20181.1, ARJ20182.1, artP, ARJ20387.1, ARJ20388.1, ARJ20389.1, ARJ20390.1, tcyA, tcyB, tcyC, artM, artQ, artP-2
Amino acid ABC transporter, permease protein, 3-TM domain, and Ligand-gated channel activity: ARJ20387.1, ARJ20388.1, ARJ20389.1, ARJ20390.1, artM, artQ, artP-2
Mixed, incl. OsmC/Ohr family, and Sodium:alanine symporter: ARJ20384.1, ARJ20385.1, agcS, ARJ20391.1, ARJ20392.1
Mixed, incl. Amino acid permease, and Dicarboxylic acid transport: ARJ20193.1, ARJ21081.1, ARJ21117.1, B7492_09850, tat2, ARJ22231.1, ARJ25143.1, ARJ23026.1, ARJ23048.1, ARJ23286.1, gabP, speG, ARJ24680.1, psiE, B7492_29005, ARJ24977.1, ARJ24978.1, ARJ24979.1, ARJ24982.1
Mixed, incl. UVR domain, and PIN domain: ctsR, ARJ19865.1, mcsB, clpC, radA, disA, ARJ19870.1
Mixed, incl. Dicarboxylic acid transport, and Response to starvation: ARJ20193.1, ARJ21081.1, ARJ21117.1, ARJ25143.1, ARJ23026.1, ARJ23048.1, speG, ARJ24680.1, psiE, B7492_29005, ARJ24977.1, ARJ24978.1, ARJ24979.1, ARJ24982.1
Mixed, incl. Phosphate-starvation-inducible E family, and Sugar transporter, conserved site: ARJ21081.1, ARJ25143.1, ARJ23026.1, speG, psiE
Mixed, incl. O-antigen ligase like membrane protein, and Transcriptional regulatory protein LytR-like: B7492_29005, ARJ24977.1, ARJ24978.1, ARJ24979.1, ARJ24982.1
Mixed, incl. Asexual sporulation, and Small, acid-soluble spore protein, gamma-type: ARJ20270.1, sspK, sspE, ARJ20276.1, ARJ20277.1, ARJ20278.1, ARJ20279.1, ARJ20457.1, ARJ25086.1, B7492_14480, ARJ22357.1, ARJ22358.1, ARJ25132.1, ARJ22573.1, ARJ22574.1, ARJ22575.1, ARJ22576.1, sspN, sspO, sspP
Mixed, incl. Asexual sporulation, and Domain of unknown function DUF1540: ARJ20270.1, sspK, ARJ20457.1, ARJ25086.1, B7492_14480, ARJ22357.1, ARJ22358.1, ARJ25132.1, sspN, sspO, sspP
Asexual sporulation: ARJ20270.1, sspK, sspN, sspO, sspP
Mixed, incl. FomD-like superfamily, and Small, acid-soluble spore protein, gamma-type: sspE, ARJ20276.1, ARJ20277.1, ARJ20278.1, ARJ20279.1
Mostly uncharacterized, incl. Response to amino acid, and Nitrogen metabolism: ARJ19944.1, B7492_03635, ARJ25063.1, ARJ20600.1, ARJ20713.1, ARJ20714.1, ARJ20992.1, ARJ20993.1, ARJ20994.1, ARJ20995.1, ARJ20996.1, ARJ20997.1, ARJ20998.1, ARJ20999.1, ARJ21000.1, ARJ21038.1, ARJ21407.1, ARJ21446.1, ARJ21447.1, ARJ21448.1, ARJ21449.1, ARJ21450.1, ARJ21451.1, ARJ21452.1, ARJ21521.1, ARJ22127.1, ARJ22128.1, ARJ22129.1, ARJ22254.1, ARJ22600.1, ARJ25170.1, ARJ23844.1, ARJ23940.1, ARJ23941.1, ARJ23942.1, ARJ24038.1, ARJ24039.1, ARJ24040.1, ARJ24041.1, yhaU, khtT, ARJ24323.1, ARJ24378.1, ARJ24640.1, ARJ24641.1, ARJ24642.1, yhaU-2, khtT-2, B7492_27440, ARJ24684.1, ARJ24685.1, CynS
Mostly uncharacterized, incl. Potassium/proton antiporter subunit KhtT, and Cation/H+ exchanger: ARJ20992.1, ARJ20993.1, ARJ20994.1, ARJ20995.1, ARJ20996.1, ARJ20997.1, ARJ20998.1, ARJ20999.1, ARJ21000.1, ARJ21521.1, ARJ22127.1, ARJ22128.1, ARJ22129.1, ARJ22254.1, ARJ22600.1, ARJ24038.1, ARJ24039.1, ARJ24040.1, ARJ24041.1, yhaU, khtT, ARJ24323.1, ARJ24640.1, ARJ24641.1, ARJ24642.1, yhaU-2, khtT-2
Mixed, incl. Potassium/proton antiporter subunit KhtT, and Cation/H+ exchanger: ARJ20994.1, ARJ21521.1, ARJ22127.1, ARJ22128.1, ARJ22129.1, ARJ22254.1, ARJ22600.1, yhaU, khtT, ARJ24323.1, ARJ24640.1, ARJ24641.1, ARJ24642.1, yhaU-2, khtT-2
Mixed, incl. Potassium/proton antiporter subunit KhtT, and Cation/H+ exchanger: ARJ24640.1, ARJ24641.1, ARJ24642.1, yhaU-2, khtT-2
Mixed, incl. Carotenoid metabolic process, and NTF2-like domain superfamily: ARJ20994.1, ARJ21521.1, ARJ22127.1, ARJ22128.1, ARJ22129.1, ARJ22254.1, ARJ22600.1
Mixed, incl. PLD-like domain, and Thylakoid membrane: ARJ20992.1, ARJ20993.1, ARJ20995.1, ARJ20996.1, ARJ20997.1, ARJ20998.1, ARJ20999.1, ARJ21000.1
Mixed, incl. Response to amino acid, and Nitrogen metabolism: ARJ19944.1, B7492_03635, ARJ25063.1, ARJ20600.1, ARJ21038.1, ARJ21407.1, ARJ21446.1, ARJ21447.1, ARJ21448.1, ARJ21449.1, ARJ21450.1, ARJ21451.1, ARJ21452.1, ARJ25170.1, ARJ23844.1, ARJ23940.1, ARJ23941.1, ARJ23942.1, ARJ24378.1, B7492_27440, ARJ24684.1, ARJ24685.1, CynS
Mixed, incl. Response to amino acid, and Nitrogen metabolism: ARJ19944.1, B7492_03635, ARJ25063.1, ARJ20600.1, ARJ21038.1, ARJ21407.1, ARJ23844.1, ARJ23940.1, ARJ23941.1, ARJ23942.1, ARJ24378.1, B7492_27440, ARJ24684.1, ARJ24685.1, CynS
Mixed, incl. Formate transport, and Carbonic anhydrase: ARJ19944.1, ARJ21038.1, ARJ21407.1, ARJ23844.1, ARJ23940.1, ARJ24378.1, ARJ24685.1, CynS
Peptidase complex, and Integrase activity: ARJ20131.1, hslU, hslV, xerD, trmFO
Response to amino acid, and Universal stress protein A family: B7492_03635, ARJ25063.1, ARJ20600.1, B7492_27440, ARJ24684.1
Mixed, incl. Cupin 1, and Uncharacterised protein, YfmQ: ARJ21446.1, ARJ21447.1, ARJ21448.1, ARJ21449.1, ARJ21450.1, ARJ21451.1, ARJ21452.1
Mixed, incl. EamA domain, and Helix_turn_helix gluconate operon transcriptional repressor: ARJ20045.1, ARJ20148.1, ARJ20149.1, ARJ20150.1, ARJ20225.1, ARJ20226.1, lepB, ARJ20327.1, ARJ20328.1, ARJ20329.1, ARJ20599.1, ARJ21229.1, ARJ21334.1, ARJ21546.1, ARJ21547.1, ARJ21548.1, ARJ21549.1, ARJ21550.1, ARJ21564.1, ARJ21992.1, ARJ21993.1, ARJ21994.1, ARJ21995.1, ARJ21996.1, ARJ21997.1, ARJ22257.1, ARJ22258.1, ARJ22259.1, B7492_14270, ARJ22323.1, gntR, ARJ22325.1, ARJ22367.1, ARJ22368.1, ARJ22370.1, ARJ22373.1, ARJ22667.1, ARJ22668.1, ARJ22669.1, ARJ22917.1, ARJ22918.1, ARJ24176.1, ARJ24177.1, ARJ24286.1, ARJ24287.1, ARJ24288.1, ARJ24348.1
Mixed, incl. EamA domain, and Helix_turn_helix gluconate operon transcriptional repressor: ARJ20045.1, ARJ20148.1, ARJ20149.1, ARJ20150.1, ARJ20225.1, ARJ20226.1, lepB, ARJ20327.1, ARJ20328.1, ARJ20329.1, ARJ20599.1, ARJ21229.1, ARJ21334.1, ARJ21546.1, ARJ21547.1, ARJ21548.1, ARJ21549.1, ARJ21550.1, ARJ21564.1, ARJ22257.1, ARJ22258.1, ARJ22259.1, B7492_14270, ARJ22323.1, gntR, ARJ22325.1, ARJ22367.1, ARJ22368.1, ARJ22370.1, ARJ22373.1, ARJ22667.1, ARJ22668.1, ARJ22669.1, ARJ22917.1, ARJ22918.1, ARJ24176.1, ARJ24177.1, ARJ24286.1, ARJ24287.1, ARJ24288.1, ARJ24348.1
Mixed, incl. EamA domain, and Helix_turn_helix gluconate operon transcriptional repressor: ARJ20045.1, ARJ20148.1, ARJ20149.1, ARJ20150.1, ARJ20225.1, ARJ20226.1, lepB, ARJ20327.1, ARJ20328.1, ARJ20329.1, ARJ20599.1, ARJ21334.1, ARJ21546.1, ARJ21547.1, ARJ21548.1, ARJ21549.1, ARJ21550.1, ARJ22257.1, ARJ22258.1, ARJ22259.1, ARJ22323.1, gntR, ARJ22325.1, ARJ22667.1, ARJ22668.1, ARJ22669.1, ARJ22917.1, ARJ22918.1, ARJ24348.1
Mixed, incl. EamA domain, and MFS_1 like family: ARJ20045.1, ARJ20599.1, ARJ21334.1, ARJ21546.1, ARJ21547.1, ARJ21548.1, ARJ21549.1, ARJ21550.1, ARJ22257.1, ARJ22258.1, ARJ22259.1, ARJ22323.1, gntR, ARJ22325.1, ARJ22917.1, ARJ22918.1, ARJ24348.1
Mixed, incl. EamA domain, and Peptidase M3B, oligoendopeptidase-related: ARJ20045.1, ARJ20599.1, ARJ21334.1, ARJ22257.1, ARJ22258.1, ARJ22259.1, ARJ22323.1, gntR, ARJ22325.1, ARJ22917.1, ARJ22918.1, ARJ24348.1
EamA domain, and Peptidase M3B, oligoendopeptidase-related: ARJ20045.1, ARJ20599.1, ARJ21334.1, ARJ22257.1, ARJ22258.1, ARJ22259.1, ARJ24348.1
Mixed, incl. MFS_1 like family, and Metallo-dependent phosphatase-like: ARJ21546.1, ARJ21547.1, ARJ21548.1, ARJ21549.1, ARJ21550.1
Mixed, incl. Aminotransferase, class I/classII, and EamA-like transporter family: ARJ20148.1, ARJ20149.1, ARJ20150.1, ARJ22667.1, ARJ22668.1, ARJ22669.1
Mixed, incl. Protein of unknown function (DUF3949), and Bacterial regulatory proteins, gntR family: ARJ21564.1, B7492_14270, ARJ24176.1, ARJ24177.1, ARJ24286.1, ARJ24287.1, ARJ24288.1
Mixed, incl. Protein kinase domain, and Phosphatidylglycerophosphatase activity: ARJ21992.1, ARJ21993.1, ARJ21994.1, ARJ21995.1, ARJ21996.1, ARJ21997.1
Mixed, incl. Polyamine biosynthetic process, and YtcJ like: ARJ20687.1, ARJ22505.1, ARJ22774.1, ARJ22775.1, ARJ25145.1, ARJ22777.1, ARJ25146.1, ARJ22778.1, B7492_16910, ARJ22780.1, B7492_16925, ARJ23068.1, ARJ23069.1, ARJ23070.1, ARJ23071.1, ARJ23078.1, ARJ23079.1, ARJ25161.1, ARJ23081.1, ARJ23082.1, ARJ23083.1, ARJ23502.1, speA, speD, ARJ24164.1, ARJ24204.1, ARJ24205.1, ARJ24206.1, speE, speD-2, speB, speE-2
Mixed, incl. Polyamine biosynthetic process, and YtcJ like: ARJ22505.1, ARJ23068.1, ARJ23069.1, ARJ23070.1, ARJ23071.1, ARJ23078.1, ARJ23079.1, ARJ25161.1, ARJ23081.1, ARJ23082.1, ARJ23083.1, ARJ23502.1, speA, speD, ARJ24164.1, ARJ24204.1, ARJ24205.1, ARJ24206.1, speE, speD-2, speB, speE-2
